Dimethylallyl diphosphate biosynthesis in Janthinobacterium tructae

Class: Isoprenoid biosynthesis. Proteins placed by automatic annotation (unreviewed entries).

Sub-pathway: dimethylallyl diphosphate from (2E)-4-hydroxy-3-methylbutenyl diphosphate
Step 1 of 1: 4-hydroxy-3-methylbut-2-enyl diphosphate reductase (EC 1.17.7.4). Genes: ispH (FJQ89_13095, A0A4Y6RE13)
  dimethylallyl diphosphate + 2 oxidized [2Fe-2S]-[ferredoxin] + H2O = (2E)-4-hydroxy-3-methylbut-2-enyl diphosphate + 2 reduced [2Fe-2S]-[ferredoxin] + 2 H(+) [RHEA:24825]
  isopentenyl diphosphate + 2 oxidized [2Fe-2S]-[ferredoxin] + H2O = (2E)-4-hydroxy-3-methylbut-2-enyl diphosphate + 2 reduced [2Fe-2S]-[ferredoxin] + 2 H(+) [RHEA:24488]
